# Cell wall organisation > cutin and suberin > cuticular lipid formation > omega-hydroxy fatty acyl dehydrogenase

Organism: Oryza sativa ssp. indica
Source: MapMan bin assignment (PLAZA 5.0)

Genes assigned to this bin (2):
- OsR498G0816035400.01
- OsR498G0917253000.01

Identifier: 21.9.1.4
Parent bin: Cell wall organisation > cutin and suberin > cuticular lipid formation
